CTP biosynthesis via de novo pathway in Candidatus Microsaccharimonas sossegonensis

Class: Pyrimidine metabolism. Proteins placed by automatic annotation (unreviewed entries).

Sub-pathway: CTP from UDP
Step 2 of 2: CTP synthase (glutamine hydrolyzing) (EC 6.3.4.2). Genes: EOT05_01490 (A0A4Q0AGX1)
  UTP + L-glutamine + ATP + H2O = CTP + L-glutamate + ADP + phosphate + 2 H(+) [RHEA:26426]
